A KEGG organism pathway
Organism: Priestia filamentosa (Prokaryotes > Bacteria > Bacilli > Priestia)
Derived from the reference map by orthology, which does not show that the pathway is active here.

[Reactions]
- trans,trans-Farnesyl diphosphate => Presqualene diphosphate. 2 trans,trans-Farnesyl diphosphate <=> Diphosphate + Presqualene diphosphate (R00702, EC 2.5.1.21). Catalysed by farnesyl-diphosphate farnesyltransferase: BEH_04580.
- Presqualene diphosphate => Squalene. Presqualene diphosphate + NADPH + H+ <=> Diphosphate + Squalene + NADP+ (R02872, EC 2.5.1.21). Catalysed by farnesyl-diphosphate farnesyltransferase: BEH_04580.

The pathway described above: Sesquiterpenoid and triterpenoid biosynthesis - Priestia filamentosa
KEGG pathway beo00909
Class: Metabolism > Metabolism of terpenoids and polyketides
